Organism: Panicum hallii
Source: MapMan bin assignment (PLAZA 5.0)

Genes assigned to this bin (1):
- Pahal.2G202800

MapMan bin: Protein biosynthesis > organelle machinery > plastidial ribosome > small ribosomal subunit proteome > component psPSRP2
Identifier: 17.7.2.2.22
Parent bin: Protein biosynthesis > organelle machinery > plastidial ribosome > small ribosomal subunit proteome
